Lysine degradation - Formosa sp. Hel1_33_131
KEGG pathway for00310
Organism: Formosa sp. Hel1_33_131 (Prokaryotes > Bacteria > Bacteroidota > Formosa)
Projected from a reference pathway through KEGG orthologs, so not all of it need apply to this organism.
Class: Metabolism > Amino acid metabolism

Reactions:
- Glutaryl-CoA => Crotonoyl-CoA. Glutaryl-CoA + Electron-transferring flavoprotein <=> Crotonoyl-CoA + Reduced electron-transferring flavoprotein + CO2 (R02488, EC 1.3.8.6). Catalysed by glutaryl-CoA dehydrogenase: FORMB_19640.
- Acetoacetyl-CoA => Acetyl-CoA. 2 Acetyl-CoA <=> CoA + Acetoacetyl-CoA (R00238, EC 2.3.1.9). Catalysed by acetyl-CoA C-acetyltransferase: FORMB_21960.
- [Dihydrolipoyllysine-residue succinyltransferase] S-glutaryldihydrolipoyllysine => Glutaryl-CoA. Glutaryl-CoA + Enzyme N6-(dihydrolipoyl)lysine <=> CoA + [Dihydrolipoyllysine-residue succinyltransferase] S-glutaryldihydrolipoyllysine (R02571, EC 2.3.1.61). Catalysed by 2-oxoglutarate dehydrogenase E2 component (dihydrolipoamide succinyltransferase): FORMB_03740, FORMB_14780.
- Enzyme N6-(dihydrolipoyl)lysine => Enzyme N6-(lipoyl)lysine. Enzyme N6-(dihydrolipoyl)lysine + NAD+ <=> Enzyme N6-(lipoyl)lysine + NADH + H+ (R07618, EC 1.8.1.4). Catalysed by dihydrolipoyl dehydrogenase: FORMB_01040, FORMB_01250.
- 4-Trimethylammoniobutanal => 4-Trimethylammoniobutanoate. 4-Trimethylammoniobutanal + NAD+ + H2O <=> 4-Trimethylammoniobutanoate + NADH + H+ (R03283, EC 1.2.1.3). Catalysed by aldehyde dehydrogenase (NAD+): FORMB_24770.

Other genes on the map:
- FORMB_11980: aldehyde dehydrogenase
